Flavin Biosynthesis (SMP0473595, PW494514)

Organism: Escherichia coli E24377A
Category: Metabolite Pathway / Metabolic
Propagated by homology from SMP0001985

Description
The process of flavin biosynthesis starts with GTP being metabolized by interacting with 3 molecules of water through a GTP cyclohydrolase resulting in a release of formic acid, a pyrophosphate, two hydrog ions and 2,5-diamino-6-(5-phospho-D-ribosylamino)pyrimidin-4(3H)-one or 2,5-Diamino-6-hydroxy-4-(5-phosphoribosylamino)pyrimidine. Either of these compounds interacts with a water molecule and a hydrogen ion through a fused diaminohydroxyphosphoribosylaminopyrimidine deaminase / 5-amino-6-(5-phosphoribosylamino)uracil reductase resulting in an ammonium and 5-amino-6-(5-phospho-D-ribosylamino)uracil. This compound then interacts with a hydrogen ion through a NADPH dependent fused diaminohydroxyphosphoribosylaminopyrimidine deaminase / 5-amino-6-(5-phosphoribosylamino)uracil reductase resulting in the release of a NADP and a 5-amino-6-(5-phospho-D-ribitylamino)uracil. This compound then interacts with a water molecule through a 5-amino-6-(5-phospho-D-ribitylamino)uracil phosphatase resulting in a release of a phosphate, and a 5-amino-6-(D-ribitylamino)uracil. D-ribulose 5-phosphate interacts with a3,4-dihydroxy-2-butanone 4-phosphate synthase resulting in the release of formic acid, a hydrogen ion and 1-deoxy-L-glycero-tetrulose 4-phosphate. A 5-amino-6-(D-ribitylamino)uracil and 1-deoxy-L-glycero-tetrulose 4-phosphate interact through a 6,7-dimethyl-8-ribityllumazine synthase resulting in the release of 2 water molecules, a phosphate, a hydrogen ion and a 6,7-dimethyl-8-(1-D-ribityl)lumazine. The latter compound then interacts with a hydrogen ion through a riboflavin synthase resulting in the release of a riboflavin and a 5-amino-6-(d-ribitylamino)uracil. The riboflavin is then phosphorylated through an ATP dependent riboflavin kinase resulting in the release of a ADP, a hydrogen ion and a FLAVIN MONONUCLEOTIDE. The flavin mononucleotide interad with a hydrogen ion and an ATP through the riboflavin kinase resulting in the release of a pyrophosphate and Flavin Adenine dinucleotide. This compound is then exported into the periplasm through a FMN/FAD exporter.

Genes in the diagram
yeeO, folE, ribD, yigB, ribE, ribC, ribF, ribB

Compounds and other labels in the diagram
1-Deoxy-L-glycero-tetrulose 4-phosphate; 2,5-Diamino-6-(5'-phosphoribosylamino)-4-pyrimidineone; 2,5-Diamino-6-hydroxy-4-(5-phosphoribosylamino)pyrimidine; 3,4-Dihydroxy-2-butanone-4-P; 4Fe-4S; 5-Amino-6-(5'-phosphoribitylamino)uracil; 5-Amino-6-(5'-phosphoribosylamino)uracil; 5-Amino-6-ribitylamino uracil; 6,7-Dimethyl-8-(1-D-ribityl)lumazine; Adenosine diphosphate; Adenosine triphosphate; Ammonium; D-Ribulose 5-phosphate; FAD; Flavin Mononucleotide; Formic acid; Guanosine triphosphate; Hydrogen Ion; NADP; NADPH; Phosphate; Pyrophosphate; Riboflavin; Riboflavin reduced; Water

References
PMID 1665332, PMID 8304099, PMID 9278503, PMID 1406588, PMID 16738553, PMID 2254268, PMID 1379743, PMID 9022701, PMID 9023191, PMID 9097039, PMID 12927541, PMID 2985604, PMID 1630901